A KEGG organism pathway
Organism: Streptomyces vietnamensis (Prokaryotes > Bacteria > Actinomycetota > Streptomyces)
Genes are placed on KEGG's reference pathway by orthology. The organism may not use every step.

[Reactions]
* O-1-Alk-1-enyl-2-acyl-sn-glycero-3-phosphoethanolamine => 1-Alkenyl-2-acylglycerol. O-1-Alk-1-enyl-2-acyl-sn-glycero-3-phosphoethanolamine + H2O <=> 1-Alkenyl-2-acylglycerol + Ethanolamine phosphate (R07381, EC 3.1.4.3). Catalysed by phospholipase C: SVTN_05975, SVTN_12145, SVTN_26615, SVTN_38345.
* Acylglycerone phosphate => O-Alkylglycerone phosphate. Acylglycerone phosphate + Long-chain alcohol <=> O-Alkylglycerone phosphate + Long-chain acid anion (R04311, EC 2.5.1.26). Catalysed by alkyldihydroxyacetonephosphate synthase: SVTN_36380.

The pathway described above: Ether lipid metabolism - Streptomyces vietnamensis
KEGG pathway svt00565
Class: Metabolism > Lipid metabolism
